Sulfur relay system - Sporomusa acidovorans
KEGG pathway sacv04122
Organism: Sporomusa acidovorans (Prokaryotes > Bacteria > other Bacillota > Sporomusa)
Genes are placed on KEGG's reference pathway by orthology. The organism may not use every step.
Only part of this genome's gene assignments is listed here.
Class: Genetic Information Processing > Folding, sorting and degradation

Ubiquitin and ubiquitin-like proteins (Ubls) are signalling messengers that control many cellular functions, such as cell proliferation, apoptosis, and DNA repair. It is suggested that Ub-protein modification evolved from prokaryotic sulfurtransfer systems. Molybdenum cofactor (Moco) and thiamin are sulfur-containing cofactors whose biosynthesis includes a key sulfur transfer step that uses unique sulfur carrier proteins, MoaD and ThiS. Ubiquitin, MoaD, and ThiS are all structurally related proteins whose C-termini are activated through adenylation by homologous E1-like enzymes. s2T biosynthesis may share similar chemistry with Moco and thiamin synthesis. In Saccharomyces cerevisiae, Urm1 and Uba4 function as part of a ubl protein conjugation system, though they have sequence homology to bacterial sulfur-transfer enzymes and the ability to function in sulfur transfer.

[Interactions and regulation (reference wiring, genes placed by orthology)]
  iscS_1/iscS_2 activates SPACI_005790 [moeB].

[Genes]
  mnmA (SPACI_029560): tRNA-uridine 2-sulfurtransferase [K00566; EC 2.8.1.13]
  thiS (SPACI_046660): sulfur carrier protein [K03154]
  moaC_1 (SPACI_012520): cyclic pyranopterin monophosphate synthase [K03637; EC 4.6.1.17]
  moaC_2 (SPACI_032140): cyclic pyranopterin monophosphate synthase [K03637; EC 4.6.1.17]
  moaA_3 (SPACI_012510): GTP 3',8-cyclase [K03639; EC 4.1.99.22]
  moaA_5 (SPACI_032150): GTP 3',8-cyclase [K03639; EC 4.1.99.22]
  SPACI_024450: hypothetical protein [K03831; EC 2.7.7.75]
  iscS_1 (SPACI_013320): cysteine desulfurase [K04487; EC 2.8.1.7]
  iscS_2 (SPACI_029580): cysteine desulfurase [K04487; EC 2.8.1.7]
  SPACI_005790: hypothetical protein [K21029; EC 2.7.7.80]
